Glycine, serine and threonine metabolism - Methylobacterium terrae
KEGG pathway mtea00260
Organism: Methylobacterium terrae (Prokaryotes > Bacteria > Alphaproteobacteria > Methylobacterium)
Derived from the reference map by orthology, which does not show that the pathway is active here.
Class: Metabolism > Amino acid metabolism

Serine is derived from 3-phospho-D-glycerate, an intermediate of glycolysis, and glycine is derived from serine. Threonine is an essential amino acid, which animals cannot synthesize. In bacteria and plants, threonine is derived from aspartate.

Betaine degradation, bacteria, betaine => pyruvate (module M00975, complete in this genome)
1) Betaine => N,N-Dimethylglycine. Betaine + NADH + H+ + Oxygen <=> N,N-Dimethylglycine + NAD+ + Formaldehyde + H2O (R13016, EC 1.14.13.251). Catalysed by glycine betaine monooxygenase A: DK419_22035; glycine betaine monooxygenase B: DK419_22040.
2) N,N-Dimethylglycine => Sarcosine. N,N-Dimethylglycine + 2 Oxidized ferredoxin + H2O <=> Sarcosine + Formaldehyde + 2 Reduced ferredoxin + 2 H+ (R13028, EC 1.5.7.3). Catalysed by N,N-dimethylglycine/sarcosine dehydrogenase: DK419_22045; N,N-dimethylglycine/sarcosine dehydrogenase ferredoxin subunit: DK419_22050; N,N-dimethylglycine/sarcosine catabolism electron transfer flavoprotein subunit alpha: DK419_22055; N,N-dimethylglycine/sarcosine catabolism electron transfer flavoprotein subunit beta: DK419_22060.
3) Sarcosine => Glycine. Sarcosine + H2O + Oxygen <=> Glycine + Formaldehyde + Hydrogen peroxide (R00610, EC 1.5.3.1). Catalysed by sarcosine oxidase, subunit alpha: DK419_22085; sarcosine oxidase, subunit beta: DK419_22095; sarcosine oxidase, subunit delta: DK419_22090; sarcosine oxidase, subunit gamma: DK419_22080. Alternatively: Sarcosine + Tetrahydrofolate + Oxygen <=> Glycine + 5,10-Methylenetetrahydrofolate + Hydrogen peroxide (R12967, EC 1.5.3.24). Catalysed by sarcosine oxidase, subunit alpha: DK419_22085; sarcosine oxidase, subunit beta: DK419_22095; sarcosine oxidase, subunit delta: DK419_22090; sarcosine oxidase, subunit gamma: DK419_22080. Alternatively: Sarcosine + 2 Oxidized ferredoxin + H2O <=> Glycine + Formaldehyde + 2 Reduced ferredoxin + 2 H+ (R13029, EC 1.5.7.3). Catalysed by N,N-dimethylglycine/sarcosine dehydrogenase: DK419_22045; N,N-dimethylglycine/sarcosine dehydrogenase ferredoxin subunit: DK419_22050; N,N-dimethylglycine/sarcosine catabolism electron transfer flavoprotein subunit alpha: DK419_22055; N,N-dimethylglycine/sarcosine catabolism electron transfer flavoprotein subunit beta: DK419_22060.
4) Glycine <=> L-Serine. 5,10-Methylenetetrahydrofolate + Glycine + H2O <=> Tetrahydrofolate + L-Serine (R00945, EC 2.1.2.1). Catalysed by glycine hydroxymethyltransferase: glyA (DK419_11490), glyA (DK419_22120).
5) L-Serine => Pyruvate. L-Serine <=> Pyruvate + Ammonia (R00220, EC 4.3.1.17, 4.3.1.19). Catalysed by L-serine dehydratase: DK419_22075; threonine dehydratase: DK419_10355, ilvA (DK419_11720).

Threonine biosynthesis, aspartate => homoserine => threonine (module M00018, complete in this genome)
1) L-Aspartate => 4-Phospho-L-aspartate. ATP + L-Aspartate <=> ADP + 4-Phospho-L-aspartate (R00480, EC 2.7.2.4). Catalysed by aspartate kinase: DK419_07815.
2) 4-Phospho-L-aspartate => L-Aspartate 4-semialdehyde. L-Aspartate 4-semialdehyde + Orthophosphate + NADP+ <=> 4-Phospho-L-aspartate + NADPH + H+ (R02291, EC 1.2.1.11). Catalysed by aspartate-semialdehyde dehydrogenase: DK419_21005.
3) L-Aspartate 4-semialdehyde <=> L-Homoserine. L-Homoserine + NAD+ <=> L-Aspartate 4-semialdehyde + NADH + H+ (R01773, EC 1.1.1.3). Catalysed by homoserine dehydrogenase: DK419_18720. Alternatively: L-Homoserine + NADP+ <=> L-Aspartate 4-semialdehyde + NADPH + H+ (R01775, EC 1.1.1.3). Catalysed by homoserine dehydrogenase: DK419_18720.
4) L-Homoserine => O-Phospho-L-homoserine. ATP + L-Homoserine <=> ADP + O-Phospho-L-homoserine (R01771, EC 2.7.1.39). Catalysed by homoserine kinase type II: DK419_09330.
5) O-Phospho-L-homoserine => L-Threonine. O-Phospho-L-homoserine + H2O <=> L-Threonine + Orthophosphate (R01466, EC 4.2.3.1). Catalysed by threonine synthase: DK419_08100.

Serine biosynthesis, glycerate-3P => serine (module M00020, complete in this genome)
1) 3-Phospho-D-glycerate <=> 3-Phosphonooxypyruvate. 3-Phospho-D-glycerate + NAD+ <=> 3-Phosphonooxypyruvate + NADH + H+ (R01513, EC 1.1.1.95). Catalysed by D-3-phosphoglycerate dehydrogenase / 2-oxoglutarate reductase: DK419_07100, DK419_19185.
2) 3-Phosphonooxypyruvate <=> O-Phospho-L-serine. O-Phospho-L-serine + 2-Oxoglutarate <=> 3-Phosphonooxypyruvate + L-Glutamate (R04173, EC 2.6.1.52). Catalysed by phosphoserine aminotransferase: DK419_07095.
3) O-Phospho-L-serine => L-Serine. O-Phospho-L-serine + H2O <=> L-Serine + Orthophosphate (R00582, EC 3.1.3.3). Catalysed by phosphoserine phosphatase: serB (DK419_06340).

Glycine cleavage system (module M00621, complete in this genome)
1) Glycine + Lipoylprotein <=> [Protein]-S8-aminomethyldihydrolipoyllysine + CO2 (R03425, EC 1.4.4.2). Catalysed by glycine cleavage system P protein (glycine dehydrogenase): gcvP (DK419_20475).
2) [Protein]-S8-aminomethyldihydrolipoyllysine + Tetrahydrofolate <=> Dihydrolipoylprotein + 5,10-Methylenetetrahydrofolate + Ammonia (R04125, EC 2.1.2.10). Catalysed by glycine cleavage system T protein (aminomethyltransferase): DK419_20465.
3) Dihydrolipoylprotein => Lipoylprotein. Dihydrolipoylprotein + NAD+ <=> Lipoylprotein + NADH + H+ (R03815, EC 1.8.1.4). Catalysed by dihydrolipoyl dehydrogenase: lpdA (DK419_03865), lpdA (DK419_05115), DK419_07880, DK419_08440, lpdA (DK419_25395).
4) From the substrate of step 2: Glycine + Tetrahydrofolate => Ammonia + 5,10-Methylenetetrahydrofolate. Glycine + Tetrahydrofolate + NAD+ <=> 5,10-Methylenetetrahydrofolate + Ammonia + CO2 + NADH + H+ (R01221, EC 1.4.1.27). Catalysed by glycine cleavage system P protein (glycine dehydrogenase): gcvP; dihydrolipoyl dehydrogenase: lpdA, DK419_07880, DK419_08440; glycine cleavage system T protein (aminomethyltransferase): DK419_20465; glycine cleavage system H protein: gcvH (DK419_20470).

Further reactions
- L-Threonine <=> Glycine. L-Threonine <=> Glycine + Acetaldehyde (R00751, EC 4.1.2.48). Catalysed by threonine aldolase: DK419_05325.
- Aminoacetone => Methylglyoxal. Aminoacetone + H2O + Oxygen <=> Methylglyoxal + Ammonia + Hydrogen peroxide (R02529, EC 1.4.3.4). Catalysed by monoamine oxidase: DK419_23105.
- Glycine <=> Glyoxylate. Glycine + 2-Oxoglutarate <=> Glyoxylate + L-Glutamate (R00372, EC 2.6.1.44). Catalysed by alanine-glyoxylate transaminase / serine-glyoxylate transaminase / serine-pyruvate transaminase: DK419_14255.
- Glycine => Guanidinoacetate. L-Arginine + Glycine <=> L-Ornithine + Guanidinoacetate (R00565, EC 2.1.4.1). Catalysed by glycine amidinotransferase: DK419_17605.
- Glycine => 5-Aminolevulinate. Succinyl-CoA + Glycine <=> 5-Aminolevulinate + CoA + CO2 (R00830, EC 2.3.1.37). Catalysed by 5-aminolevulinate synthase: hemA (DK419_05070), hemA (DK419_20680).
- Glycine <=> L-Allothreonine. L-Allothreonine <=> Glycine + Acetaldehyde (R06171, EC 4.1.2.48). Catalysed by threonine aldolase: DK419_05325.
- L-Threonine => 2-Oxobutanoate. L-Threonine <=> 2-Oxobutanoate + Ammonia (R00996, EC 4.3.1.19). Catalysed by threonine dehydratase: DK419_10355, ilvA.
- L-Serine <=> Hydroxypyruvate. L-Serine + Pyruvate <=> Hydroxypyruvate + L-Alanine (R00585, EC 2.6.1.51). Catalysed by alanine-glyoxylate transaminase / serine-glyoxylate transaminase / serine-pyruvate transaminase: DK419_14255.
- L-Serine <=> Glycine. L-Serine + Glyoxylate <=> Hydroxypyruvate + Glycine (R00588, EC 2.6.1.45). Catalysed by alanine-glyoxylate transaminase / serine-glyoxylate transaminase / serine-pyruvate transaminase: DK419_14255.
- L-Serine <=> D-Serine (R00589, EC 5.1.1.10). Catalysed by amino-acid racemase: DK419_23725.
- L-Serine => Phosphatidylserine. CDP-diacylglycerol + L-Serine <=> CMP + Phosphatidylserine (R01800, EC 2.7.8.8). Catalysed by CDP-diacylglycerol---serine O-phosphatidyltransferase: pssA (DK419_08305).
- L-Serine => L-Tryptophan. L-Serine + Indoleglycerol phosphate <=> L-Tryptophan + D-Glyceraldehyde 3-phosphate + H2O (R02722, EC 4.2.1.20). Catalysed by tryptophan synthase alpha chain: DK419_27595; tryptophan synthase beta chain: trpB (DK419_16110).
- D-Glycerate <=> Hydroxypyruvate. D-Glycerate + NAD+ <=> Hydroxypyruvate + NADH + H+ (R01388, EC 1.1.1.29, 1.1.1.81). Catalysed by glycerate dehydrogenase: DK419_14260; glyoxylate/hydroxypyruvate reductase: DK419_02410, DK419_14980, DK419_20020.
- D-Glycerate <=> Hydroxypyruvate. D-Glycerate + NADP+ <=> Hydroxypyruvate + NADPH + H+ (R01392, EC 1.1.1.79, 1.1.1.81). Catalysed by glyoxylate/hydroxypyruvate reductase: DK419_02410, DK419_14980, DK419_20020.
- D-Glycerate => 2-Phospho-D-glycerate. D-Glycerate + ATP <=> 2-Phospho-D-glycerate + ADP (R08572, EC 2.7.1.165). Catalysed by glycerate 2-kinase: DK419_15635, DK419_25205.
- 2-Phospho-D-glycerate <=> 3-Phospho-D-glycerate (R01518, EC 5.4.2.11). Catalysed by 2,3-bisphosphoglycerate-dependent phosphoglycerate mutase: DK419_22775; 2,3-bisphosphoglycerate-dependent phosphoglycerate mutase: DK419_23885.

Modules complete in this genome
- Serine biosynthesis, glycerate-3P => serine (M00020)
- Threonine biosynthesis, aspartate => homoserine => threonine (M00018)
- Glycine cleavage system (M00621)
- Betaine degradation, bacteria, betaine => pyruvate (M00975)
